One subsystem of EMBL GEMs Hydrogenophaga palleronii NBRC 102513, a genome-scale metabolic model of Hydrogenophaga palleronii NBRC 102513: 12 reactions and 14 genes.
The model file names no subsystems; reactions are grouped by the subsystem or pathway that their identifiers have in BiGG, VMH, KEGG or MetaCyc, so a group may be only a fragment of its pathway.

1. Glycolaldehyde dehydrogenase, EC 1.2.1.21
   Glycolaldehyde + H2O + NAD+ -> Glycolate + 2 H+ + NADH  (cytosol)
   Genes: WP_066270302.1

2. 2-amino-4-hydroxy-6-hydroxymethyldihydropteridine diphosphokinase
   ATP + 2 Amino 4 hydroxy 6 hydroxymethyl 7 8 dihydropteridine -> AMP + H+ + 2 Amino 4 hydroxy 6 hydroxymethyl 7 8 dihydropteridine diphosphate  (cytosol)
   Genes: WP_084360593.1

3. Dihydropteroate synthase, EC 2.5.1.15
   4-Aminobenzoate + 2 Amino 4 hydroxy 6 hydroxymethyl 7 8 dihydropteridine diphosphate -> Dihydropteroate + Diphosphate  (cytosol)
   Genes: WP_066266221.1 or WP_084360593.1

4. Dihydrofolate reductase
   7,8-Dihydrofolate + NADP+ <-> NADPH + Folate  (cytosol)

5. Folate reductase, EC 1.5.1.3
   NADPH + Folate -> 7,8-Dihydrofolate + NADP+  (cytosol)
   Genes: WP_066270971.1

6. Aminomethyltransferase, EC 2.1.2.10
   5-Formyltetrahydrofolate + H+ -> H2O + 5,10-Methenyltetrahydrofolate  (cytosol)
   Genes: WP_084360573.1

7. Methenyltetrahydrofolate cyclohydrolase, EC 3.5.4.9
   H2O + 5,10-Methenyltetrahydrofolate <-> 10-Formyltetrahydrofolate + H+  (cytosol)
   Genes: WP_066271451.1

8. Formyltetrahydrofolate deformylase, EC 3.5.1.10
   10-Formyltetrahydrofolate + H2O -> Formate + H+ + 5,6,7,8-Tetrahydrofolate  (cytosol)
   Genes: WP_066269830.1

9. Glycine Cleavage System, EC 2.1.2.10
   Glycine + NAD+ + 5,6,7,8-Tetrahydrofolate -> CO2 + 5,10-Methylenetetrahydrofolate + NADH + Ammonium  (cytosol)
   Genes: WP_066270657.1 or (WP_066265059.1 and WP_066272086.1 and WP_066272088.1 and WP_084360639.1)

10. Methylenetetrahydrofolate dehydrogenase (NADP), EC 1.5.1.5
   5,10-Methylenetetrahydrofolate + NADP+ <-> 5,10-Methenyltetrahydrofolate + NADPH  (cytosol)
   Genes: WP_066271451.1

11. Tetrahydrofolate aminomethyltransferase, EC 2.1.2.10
   H2O + 5,10-Methenyltetrahydrofolate -> 5-Formyltetrahydrofolate + H+  (cytosol)
   Genes: WP_066272126.1

12. 5 10 methylenetetrahydrofolatereductase  NADPH, EC 1.5.1.20
   2 H+ + 5,10-Methylenetetrahydrofolate + NADPH -> 5-Methyltetrahydrofolate + NADP+  (cytosol)
   Genes: WP_066273087.1

Subsystem: Folate Metabolism